CCL11
Organism: Pan troglodytes

Receptors in cell-cell communication lists:
- ACKR1 (Atypical chemokine receptor 1): listed by ConnectomeDB2025; inferred from the human pair; PMID 15358176
- ACKR2: listed by ConnectomeDB2025; inferred from the human pair; PMID 25297873, 9405404
- ACKR4: listed by ConnectomeDB2025; inferred from the human pair; PMID 10734104
- CCR2: listed by ConnectomeDB2025; inferred from the human pair; PMID 11264152, 12554737, 15207250
- CCR3: listed by ConnectomeDB2025; inferred from the human pair; PMID 10854442, 15207250, 16339911, 8609214, 8642344, 8676064, 9276730, 9712872
- CCR5 (C-C chemokine receptor type 5): listed by ConnectomeDB2025; inferred from the human pair; PMID 10477718, 11264152
- CXCR3: listed by ConnectomeDB2025; inferred from the human pair; PMID 12884299, 9660793